One subsystem of EMBL GEMs Pseudomonas indica NBRC 103045, a genome-scale metabolic model of Pseudomonas indica NBRC 103045: 18 reactions and 14 genes.
The model file names no subsystems; reactions are grouped by the subsystem or pathway that their identifiers have in BiGG, VMH, KEGG or MetaCyc, so a group may be only a fragment of its pathway.

- ATP + CoA + Trans 4 Hydroxycinnamate → AMP + Diphosphate + P coumaroyl CoA C30H38N7O18P3S1 in the cytosol. 4-Coumarate:Coa Ligase (AMP-Forming) (EC 6.2.1.12), encoded by WP_084337775.1.
- H2O + P coumaroyl CoA C30H38N7O18P3S1 → Acetyl-CoA + 4-Hydroxybenzaldehyde in the cytosol. Enoyl CoA hydratasealdolase, encoded by WP_084337779.1.
- 4-Hydroxybenzoate + H+ + NADPH + O2 → H2O + NADP+ + 3,4-Dihydroxybenzoate in the cytosol. 4 hydroxybenzoate NADPHoxygen oxidoreductase  3 hydroxylating (EC 1.14.13.33), encoded by WP_084337773.1.
- O2 + 3,4-Dihydroxybenzoate → 2 H+ + Cis,cis-Butadiene-1,2,4-tricarboxylate in the cytosol. Protocatechuate 3 4 dioxygenase (EC 1.13.11.3), encoded by WP_084337765.1 and WP_084337767.1.
- H+ + Cis,cis-Butadiene-1,2,4-tricarboxylate → 4-Carboxymuconolactone in the cytosol. MUCCY kt (EC 5.5.1.2), encoded by WP_084337749.1.
- H+ + 4-Carboxymuconolactone → CO2 + 5-Oxo-4,5-dihydrofuran-2-acetate in the cytosol. 4CMLCL kt (EC 4.1.1.44), encoded by WP_084337745.1.
- H2O + 5-Oxo-4,5-dihydrofuran-2-acetate → H+ + 3-Oxoadipate in the cytosol. 3-oxoadipate enol-lactone hydrolase (EC 3.1.1.24), encoded by WP_084337747.1 or WP_084339757.1.
- Succinyl-CoA + 3-Oxoadipate → 3-Oxoadipyl-CoA + Succinate in the cytosol. 3-oxoadipate CoA-transferase (EC 2.8.3.6), no gene assigned.
- ATP + CoA + 3,4-Dihydroxy-trans-cinnamate → AMP + Diphosphate + Caffeoyl-CoA in the cytosol. Feruloyl coenzyme A synthetase  AMP forming (EC 6.2.1.12), encoded by WP_084337775.1.
- H2O + Caffeoyl-CoA → Acetyl-CoA + 3,4-dihydroxybenzaldehyde in the cytosol. Enoyl CoA hydratasealdolase, encoded by WP_084337779.1.
- H2O + NAD+ + 3,4-dihydroxybenzaldehyde → 2 H+ + NADH + 3,4-Dihydroxybenzoate in the cytosol. VNDH 3, encoded by WP_084337777.1.
- NAD+ + Coniferol → H+ + NADH + Coniferyl aldehyde in the cytosol. Coniferyl alcohol dehydrogenase, no gene assigned.
- H2O + NAD+ + Coniferyl aldehyde → 2 H+ + NADH + Ferulate in the cytosol. Coniferyl aldehyde dehydrogenase (EC 1.2.1.68), encoded by WP_084335902.1.
- ATP + CoA + Ferulate → AMP + Diphosphate + Feruloyl-CoA in the cytosol. Feruloyl coenzyme A synthetase  AMP forming (EC 6.2.1.34), encoded by WP_084337775.1.
- H2O + Feruloyl-CoA → Acetyl-CoA + Vanillin in the cytosol. Enoyl coa hydratasealdolase (EC 4.1.2.41), encoded by WP_084337779.1.
- H2O + NAD+ + Vanillin → 2 H+ + NADH + Vanillate in the cytosol. VanillinNAD oxidoreductase (EC 1.2.1.67), encoded by WP_084337777.1.
- H+ + NADH + O2 + Vanillate → Formaldehyde + H2O + NAD+ + 3,4-Dihydroxybenzoate in the cytosol. Vanillateoxygen oxidoreductase  demethylating (EC 1.14.13.82), encoded by WP_084337798.1 and WP_084337800.1.
- 3-Dehydroshikimate → H2O + 3,4-Dihydroxybenzoate in the cytosol. Dehydroshikimate dehydratase (EC 4.2.1.118), encoded by WP_084337730.1.

Genes: WP_084337775.1, WP_084337745.1, WP_084337773.1, WP_084337779.1, WP_084335902.1, WP_084337730.1, WP_084337749.1, WP_084337747.1, WP_084339757.1, WP_084337765.1, WP_084337767.1, WP_084337777.1, WP_084337798.1, WP_084337800.1

Subsystem: Aromatic Compounds Degradation, B Ketoadipate pathway